# External stimuli response > light > red/far red light > substrate adaptor module of CUL4-DDB1 ubiquitin ligase complex > component COP1

Organism: Lotus japonicus
Source: MapMan bin assignment (MapMan store resource 543)

Genes assigned to this bin (1):
- lotjagi1g1v0067500

Identifier: 26.1.1.4.1
Parent bin: External stimuli response > light > red/far red light > substrate adaptor module of CUL4-DDB1 ubiquitin ligase complex
